Pentose phosphate pathway in Tetradesmus obliquus

Class: Carbohydrate degradation. Proteins placed by automatic annotation (unreviewed entries).

Sub-pathway: D-ribose 5-phosphate from D-ribulose 5-phosphate (non-oxidative stage)
Step 1 of 1: ribose-5-phosphate isomerase (EC 5.3.1.6). Genes: BQ4739_LOCUS9166 (A0A383VTM0), BQ4739_LOCUS9411 (A0A383VW21)
  aldehydo-D-ribose 5-phosphate = D-ribulose 5-phosphate [RHEA:14657]

Sub-pathway: D-glyceraldehyde 3-phosphate and beta-D-fructose 6-phosphate from D-ribose 5-phosphate and D-xylulose 5-phosphate (non-oxidative stage)
Step 2 of 3: transaldolase (EC 2.2.1.2). Genes: BQ4739_LOCUS3062 (A0A383VC08), BQ4739_LOCUS13933 (A0A383W913), BQ4739_LOCUS17931 (A0A383WJE2)
  D-sedoheptulose 7-phosphate + D-glyceraldehyde 3-phosphate = D-erythrose 4-phosphate + beta-D-fructose 6-phosphate [RHEA:17053]

Sub-pathway: D-ribulose 5-phosphate from D-glucose 6-phosphate (oxidative stage)
Step 1 of 3: glucose-6-phosphate dehydrogenase (NADP(+)) (EC 1.1.1.49); glucose-6-phosphate dehydrogenase [NAD(P)(+)] (EC 1.1.1.363). Genes: BQ4739_LOCUS524 (A0A383V5S6), BQ4739_LOCUS6583 (A0A383VN43)
  D-glucose 6-phosphate + NADP(+) = 6-phospho-D-glucono-1,5-lactone + NADPH + H(+) [RHEA:15841]
Step 2 of 3: 6-phosphogluconolactonase (EC 3.1.1.31). Genes: BQ4739_LOCUS4151 (A0A383VDG1)
  6-phospho-D-glucono-1,5-lactone + H2O = 6-phospho-D-gluconate + H(+) [RHEA:12556]
Step 3 of 3: phosphogluconate dehydrogenase (NADP(+)-dependent, decarboxylating) (EC 1.1.1.44). Genes: BQ4739_LOCUS6747 (A0A383VMB9)
  6-phospho-D-gluconate + NADP(+) = D-ribulose 5-phosphate + CO2 + NADPH [RHEA:10116]
